Organism: Vigna unguiculata

Inferred computationally, by protein orthology, from the curated rice pathway; names of forms and residue numbers follow that pathway's proteins.

Steps in order:

(1) 8-amino-7-oxononanoate synthase
Equation: pimeloyl-CoA + L-Ala => 7-keto-8-aminopelargonate + CO2 + CoA-SH
Takes place in: cytosol
Catalyst: 8-amino-7-oxononanoate synthase, 8-amino-7-oxononanoate synthase activity (EC 2.3.1.47)
Where:
  L-Ala = L-alanine zwitterion
  7-keto-8-aminopelargonate = 8-amino-7-oxononanoic acid
  CoA-SH = coenzyme A(4-)
  8-amino-7-oxononanoate synthase = any of Vigun08g026700.v1.2, Homologues of Threonine aldolase, Vigun04g104400.v1.2
  Homologues of Threonine aldolase = any of Vigun07g158200.v1.2, Vigun06g116300.v1.2
Followed by: step 2

(2) adenosylmethionine--8-amino-7-oxononanoate aminotransferase
Equation: 7-keto-8-aminopelargonate + AdoMet => S-adenosyl-4-methylthio-2-oxobutanoate + 7,8-diaminopelargonate
Takes place in: cytosol
Catalyst: adenosylmethionine--8-amino-7-oxononanoate transaminase, S-adenosyl-L-methionine:8-amino-7-oxononanoate transaminase activity (EC 2.6.1.62)
Where:
  AdoMet = S-adenosyl-L-methionine zwitterion
  S-adenosyl-4-methylthio-2-oxobutanoate = S-adenosyl-4-methylthio-2-oxobutanoic acid
  7,8-diaminopelargonate = 7,8-diaminononanoic acid
  adenosylmethionine--8-amino-7-oxononanoate transaminase = any of Vigun11g199800.v1.2, Homologues of aminotransferase (LOC_OS05G39770.1), Vigun03g161900.v1.2, Vigun03g380700.v1.2
  Homologues of aminotransferase (LOC_OS05G39770.1) = any of Vigun05g090100.v1.2, Vigun10g094800.v1.2

(3) biotin synthase
Equation: a sulfurated sulfur donor + a sulfur donor + dethiobiotin => an unsulfurated sulfur acceptor + 9-mercaptodethiobiotin
Takes place in: cytosol
Catalyst: Vigun11g201700.v1.2, biotin synthase activity (EC 2.8.1.6)
Followed by: step 4

(4) biotin synthase
Equation: 9-mercaptodethiobiotin => Btn
Takes place in: cytosol
Catalyst: Vigun11g201700.v1.2, biotin synthase activity (EC 2.8.1.6)
Where:
  Btn = biotin

Participating genes (10): Vigun03g161900.v1.2, Vigun03g380700.v1.2, Vigun04g104400.v1.2, Vigun05g090100.v1.2, Vigun06g116300.v1.2, Vigun07g158200.v1.2, Vigun08g026700.v1.2, Vigun10g094800.v1.2, Vigun11g199800.v1.2, Vigun11g201700.v1.2

Pathway: Biotin biosynthesis II
Plant Reactome R-VUN-1119610; GO: biotin biosynthetic process (GO:0009102)

Part of: Cofactor biosyntheses